FMN biosynthesis in Azospirillum oryzae

Class: Cofactor biosynthesis. Proteins placed by automatic annotation (unreviewed entries).

Sub-pathway: FMN from riboflavin (ATP route)
Step 1 of 1: riboflavin kinase (EC 2.7.1.26); FAD synthase (EC 2.7.7.2). Genes: HUE56_20655 (A0A6N1AMG7)
  riboflavin + ATP = FMN + ADP + H(+) [RHEA:14357]
  FMN + ATP + H(+) = FAD + diphosphate [RHEA:17237]
